Organism: Paeniglutamicibacter cryotolerans. Proteins placed by automatic annotation (unreviewed entries).

Sub-pathway: L-tryptophan from chorismate
Step 1 of 5: anthranilate synthase (EC 4.1.3.27). Genes: trpE (E9229_003010, A0A839QMD6)
  chorismate + L-glutamine = anthranilate + pyruvate + L-glutamate + H(+) [RHEA:21732]
Step 2 of 5: anthranilate phosphoribosyltransferase (EC 2.4.2.18). Genes: trpD (E9229_003450, A0A839QNM4)
  N-(5-phospho-beta-D-ribosyl)anthranilate + diphosphate = 5-phospho-alpha-D-ribose 1-diphosphate + anthranilate [RHEA:11768]
Step 3 of 5: phosphoribosylanthranilate isomerase (EC 5.3.1.24). Genes: trpF (E9229_000494, A0A839QFB0)
  N-(5-phospho-beta-D-ribosyl)anthranilate = 1-(2-carboxyphenylamino)-1-deoxy-D-ribulose 5-phosphate [RHEA:21540]
Step 4 of 5: indole-3-glycerol-phosphate synthase (EC 4.1.1.48). Genes: trpC (E9229_003013, A0A839QS21)
  1-(2-carboxyphenylamino)-1-deoxy-D-ribulose 5-phosphate + H(+) = (1S,2R)-1-C-(indol-3-yl)glycerol 3-phosphate + CO2 + H2O [RHEA:23476]
Step 5 of 5: tryptophan synthase (EC 4.2.1.20). Genes: trpA (E9229_003015, A0A839QK34), trpB (E9229_003014, A0A839QLP1)
  (1S,2R)-1-C-(indol-3-yl)glycerol 3-phosphate + L-serine = D-glyceraldehyde 3-phosphate + L-tryptophan + H2O [RHEA:10532]

Pathway: L-tryptophan biosynthesis (amino-acid biosynthesis) in Paeniglutamicibacter cryotolerans.
